A KEGG organism pathway
Organism: Hominenteromicrobium mulieris (Prokaryotes > Bacteria > Clostridia > Hominenteromicrobium)
Projected from a reference pathway through KEGG orthologs, so not all of it need apply to this organism.
Only part of this genome's gene assignments is listed here.

Reactions
GTP => Formamidopyrimidine nucleoside triphosphate. GTP + H2O <=> Formamidopyrimidine nucleoside triphosphate (R00428, EC 3.5.4.16). Catalysed by GTP cyclohydrolase IA: folE (ACI0CA_03520).
Formamidopyrimidine nucleoside triphosphate => 2,5-Diaminopyrimidine nucleoside triphosphate. Formamidopyrimidine nucleoside triphosphate + H2O <=> 2,5-Diaminopyrimidine nucleoside triphosphate + Formate (R05046, EC 3.5.4.16). Catalysed by GTP cyclohydrolase IA: folE.
2,5-Diaminopyrimidine nucleoside triphosphate <=> 2,5-Diamino-6-(5'-triphosphoryl-3',4'-trihydroxy-2'-oxopentyl)-amino-4-oxopyrimidine (R05048, EC 3.5.4.16). Catalysed by GTP cyclohydrolase IA: folE.
2,5-Diamino-6-(5'-triphosphoryl-3',4'-trihydroxy-2'-oxopentyl)-amino-4-oxopyrimidine => 7,8-Dihydroneopterin 3'-triphosphate. 7,8-Dihydroneopterin 3'-triphosphate + H2O <=> 2,5-Diamino-6-(5'-triphosphoryl-3',4'-trihydroxy-2'-oxopentyl)-amino-4-oxopyrimidine (R04639, EC 3.5.4.16). Catalysed by GTP cyclohydrolase IA: folE.
7,8-Dihydroneopterin => 6-(Hydroxymethyl)-7,8-dihydropterin. 7,8-Dihydroneopterin <=> Glycolaldehyde + 6-(Hydroxymethyl)-7,8-dihydropterin (R03504, EC 4.1.2.25). Catalysed by 7,8-dihydroneopterin aldolase/epimerase/oxygenase: folB (ACI0CA_03530).
6-(Hydroxymethyl)-7,8-dihydropterin => 6-Hydroxymethyl-7,8-dihydropterin diphosphate. ATP + 6-(Hydroxymethyl)-7,8-dihydropterin <=> AMP + 6-Hydroxymethyl-7,8-dihydropterin diphosphate (R03503, EC 2.7.6.3). Catalysed by 2-amino-4-hydroxy-6-hydroxymethyldihydropteridine diphosphokinase: folK (ACI0CA_03535).
6-(Hydroxymethyl)-7,8-dihydropterin => Dihydropteroate. 6-(Hydroxymethyl)-7,8-dihydropterin + 4-Aminobenzoate <=> Dihydropteroate + H2O (R03066, EC 2.5.1.15). Catalysed by dihydropteroate synthase: folP (ACI0CA_03525).
6-Hydroxymethyl-7,8-dihydropterin diphosphate => Dihydropteroate. 6-Hydroxymethyl-7,8-dihydropterin diphosphate + 4-Aminobenzoate <=> Diphosphate + Dihydropteroate (R03067, EC 2.5.1.15). Catalysed by dihydropteroate synthase: folP.
7,8-Dihydroneopterin => 7,8-Dihydroxanthopterin. 7,8-Dihydroneopterin + Oxygen <=> 7,8-Dihydroxanthopterin + Formate + Glycolaldehyde (R11037, EC 1.13.11.81). Catalysed by 7,8-dihydroneopterin aldolase/epimerase/oxygenase: folB.
7,8-Dihydroneopterin <=> 7,8-Dihydromonapterin (R11073, EC 5.1.99.8). Catalysed by 7,8-dihydroneopterin aldolase/epimerase/oxygenase: folB.

Name of this pathway: Folate biosynthesis - Hominenteromicrobium mulieris
KEGG pathway hmb00790
Class: Metabolism > Metabolism of cofactors and vitamins
